AGORA2 Actinobacillus pleuropneumoniae serovar 9 str CVJ13261: Fatty acid biosynthesis
Organism: Actinobacillus pleuropneumoniae serovar 9 str CVJ13261
3 reactions and 1 gene.

- 3-Hydroxy-OPC4-CoA + NAD+ ⇌ 3-Oxo-OPC4-CoA + H+ + NADH in the cytosol. 3-Hydroxy-OPC4-CoA :NAD+ Oxidoreductase, encoded by APPSER9_RS04645.
- 3-Hydroxy-OPC6-CoA + NAD+ ⇌ 3-Oxo-OPC6-CoA + H+ + NADH in the cytosol. 3-Hydroxy-OPC6-CoA:NAD+ Oxidoreductase, encoded by APPSER9_RS04645.
- 3-Hydroxy-OPC8-CoA + NAD+ ⇌ 3-Oxo-OPC8-CoA + H+ + NADH in the cytosol. 3-Hydroxy-OPC8-CoA:NAD+ Oxidoreductase, encoded by APPSER9_RS04645.